5-phospho-alpha-D-ribose 1-diphosphate biosynthesis in Marinobacter guineae

Class: Metabolic intermediate biosynthesis. Proteins placed by automatic annotation (unreviewed entries).

Sub-pathway: 5-phospho-alpha-D-ribose 1-diphosphate from D-ribose 5-phosphate (route I)
Step 1 of 1: ribose-phosphate diphosphokinase (EC 2.7.6.1). Genes: prs (CLH62_16960, A0A2G1VCU4)
  D-ribose 5-phosphate + ATP = 5-phospho-alpha-D-ribose 1-diphosphate + AMP + H(+) [RHEA:15609]

Sub-pathway: 5-phospho-alpha-D-ribose 1-diphosphate from D-ribose 5-phosphate (route II)
Step 3 of 3: ribose 1,5-bisphosphate phosphokinase (EC 2.7.4.23). Genes: phnN (CLH62_09180, A0A2G1VG47)
  alpha-D-ribose 1,5-bisphosphate + ATP = 5-phospho-alpha-D-ribose 1-diphosphate + ADP [RHEA:20109]
